Organism: Manihot esculenta
Source: CassavaCyc table of unknown date (computationally predicted pathway/genome database)

Steps:
1. cyanidin 3,7-di-O-β-D-glucoside + 1-O-4-hydroxybenzoyl-β-D-glucose => cyanidin 3-O-glucoside-7-O-(6-O-(p-hydroxybenzoyl)-glucoside) + D-glucopyranose (EC 2.3.1.-)
   enzyme: cyanidin 3,7-diglucoside acyltransferase, encoded by Manes.07G032700, Manes.07G053100, Manes.07G053200, Manes.07G053300, Manes.10G085000, Manes.10G085800, Manes.10G085900, Manes.14G155100, Manes.14G155200
2. cyanidin 3-O-glucoside-7-O-(6-O-(p-hydroxybenzoyl)-glucoside) + 1-O-4-hydroxybenzoyl-β-D-glucose => cyanidin 3-O-glucoside-7-O-(6-O-(4-O-(glucosyl)-oxybenzoyl)-glucoside) + 4-hydroxybenzoate + H+ (EC 2.4.1.-)
   no enzyme is linked to this step in the database
3. cyanidin 3-O-glucoside-7-O-(6-O-(4-O-(glucosyl)-oxybenzoyl)-glucoside) + 1-O-4-hydroxybenzoyl-β-D-glucose => cyanidin 3-O-glucoside-7-O-(6-O-(4-O-(6-O-(p-hydroxybenzoyl)-glucosyl)-oxybenzoyl)-glucoside) + D-glucopyranose (EC 2.3.1.-)
   enzyme: cyanidin 3-O-glucoside-7-O-(6-O-(4-O-(glucosyl)-oxybenzoyl)-glucoside) acyltransferase, encoded by Manes.07G032700, Manes.07G053100, Manes.07G053200, Manes.07G053300, Manes.10G085000, Manes.10G085800, Manes.10G085900, Manes.14G155100, Manes.14G155200

Genes (9): Manes.07G032700, Manes.07G053100, Manes.07G053200, Manes.07G053300, Manes.10G085000, Manes.10G085800, Manes.10G085900, Manes.14G155100, Manes.14G155200

The pathway described above is: cyanidin 3,7-diglucoside polyacylation biosynthesis

Identifier: PWY-7464
Pathway class: Anthocyanin Biosynthesis
Linked pathways: cyanidin 3,7-di-O-β-D-glucoside -> cyanidin diglucoside biosynthesis (acyl-glucose dependent)
Expected taxonomic range: Magnoliopsida
Expected taxonomic range: Magnoliopsida
References: PMID 19554240, 7763601, 20971893, 22673029, 24179131

Summary (from the reference record of this pathway):
The occurrence of 7-polyacylated anthocyanins as the main pigments inducing blue color(s) in flowers has been reported from various plant families [PMID 19554240]. Many of them are delphinidin derivatives which have been found in the Campanulaceae family, for instance violdelphin (see violdelphin biosynthesis) [PMID 7763601]. The formation of this pigment, i.e. violdelphin is different from the anthocyanin 3,5-glucoside derivatives, for instance found in the Gentianaceae family (see gentiodelphin biosynthesis) where gentiodelphin fulfills the same function as violdelphin in conferring blue flower colors to this species. The formation of 7-polyacylated cyanidins (this pathway) has its beginning with cyanidin 3,7-di-O-β-D-glucoside which has been formed as a crucial compound before [PMID 20971893, 22673029] (see cyanidin diglucoside biosynthesis (acyl-glucose dependent)). The progression of the cyanidin 3,7-diglucoside polyacylation biosynthesis has been elucidated by enzymes isolated from sepals of Delphinium grandiflorum assayed with cyanidin 3,7-diglucoside derivative intermediates deduced from the delphinidin 3-rutinoside 7-diglucosides of the violdelphin biosynthesis. The noteworthiness of this pathway is the utilization of one acyl-glucose donor, i.e. 1-O-4-hydroxybenzoyl-β-D-glucose by both glucosyltransferases and acetyltransferases which further furnish the cyanidin 7-O-side chain. The donor provides both glucosyl- and p-hydroxybenzoyl groups and in doing so serves as a zwitter donor in the cyanidin 3,7-diglucoside polyacylation biosynthesis [PMID 24179131]. The two acylation steps in the pathway, i.e. the conversion of cyanidin 3,7-di-O-β-D-glucoside to cyanidin 3-O-glucoside-7-O-(6-O-(p-hydroxybenzoyl)-glucoside) and cyanidin 3-O-glucoside-7-O-(6-O-(4-O-(glucosyl)-oxybenzoyl)-glucoside) to cyanidin 3-O-glucoside-7-O-(6-O-(4-O-(6-O-(p-hydroxybenzoyl)-glucosyl)-oxybenzoyl)-glucoside) have been demonstrated in crude extracts from sepals of Delphinium grandiflorum. Although the cDNA (SCPL2) for the acyl-glucose dependent anthocyanin glucoside(s) acyltransferase was obtained the expression in an recombinant organism failed but its molecular function could be confirmed in vivo in white Delphinium varieties where the gene was absent [PMID 24179131]. Two cDNA's encoding for the acyl-glucose dependent anthocyanin 7-O-(6-O-(p-hydroxybenzoyl)-glucoside) glucosyltransferase catalyzing the conversion of cyanidin 3-O-glucoside-7-O-(6-O-(p-hydroxybenzoyl)-glucoside) to cyanidin 3-O-glucoside-7-O-(6-O-(4-O-(glucosyl)-oxybenzoyl)-glucoside) were also isolated, expressed in E. coli and biochemically identified. Both, glucosyltransferase and acyltransferase were localized to the vacuole which coincides with the localization of violdelphin [PMID 24179131] and the occurrence of other enzymes of the pathway [PMID 20971893, 22673029].
